EMBL GEMs Peptococcus niger DSM 20475: Energy Metabolism
Organism: Peptococcus niger DSM 20475
5 reactions and 3 genes.
The model file names no subsystems; reactions are grouped by the subsystem or pathway that their identifiers have in BiGG, VMH, KEGG or MetaCyc, so a group may be only a fragment of its pathway.

reaction | equation | compartment | EC | gene rule | PMID
Quinon:iron(III) oxidoreductase | 2 Fe3+ [extracellular space] + Ubiquinol [cytosol] -> 2 Fe2+ [extracellular space] + 2 H+ [extracellular space] + Ubiquinone [cytosol] | several | - | - | -
NADH dehydrogenase | 3 H+ [cytosol] + Nicotinamide adenine dinucleotide - reduced [cytosol] + Ubiquinone [cytosol] -> Nicotinamide adenine dinucleotide [cytosol] + 2 H+ [extracellular space] + Ubiquinol [cytosol] | several | - | WP_091792327.1 | -
Outer Membrane Cytochrome Periplasmic Cytochrome redox (electrons in) | Outer Membrane Cytochrome c type reduced 1(low potential) [extracellular space] + Periplasmic cytochromes c type oxidized [periplasm] -> Outer Membrane Cytochrome c type oxidized (low potential) [extracellular space] + Periplasmic cytochromes c type - reduced [periplasm] | several | - | - | -
Rubredoxin oxidoreductase | Nicotinamide adenine dinucleotide - reduced + 2 Rubredoxin oxidized -> H+ + Nicotinamide adenine dinucleotide + 2 Rubredoxin reduced | cytosol | - | WP_091791305.1 and WP_091791340.1 | -
Rubredoxin oxygen reductase | 4 H+ + O2 + 4 Rubredoxin reduced -> 2 H2O + 4 Rubredoxin oxidized | cytosol | - | - | -